Biosynthesis of Lipoxins (LX)

Organism: Sus scrofa
Source: Reactome R-SSC-2142700; GO: lipoxin biosynthetic process (GO:2001301)

Inferred computationally, by protein orthology, from the curated human pathway; names of forms and residue numbers follow that pathway's proteins.

Part of: Biosynthesis of specialized proresolving mediators (SPMs)

References, PMID: 19244215, 16968948, 28827365

Steps, following the curated links (steps without a link are placed after those that make their inputs):

(1) 5S-HpETE is dehydrated to LTA4 by ALOX5
5S-HpETE -> H2O + LTA4
Location: cytosol
Catalysed by: ALOX5:ALOX5AP:LTC4S [nuclear envelope], oxidoreductase activity (active unit: p-S272-ALOX5) (EC 1)
Where:
  LTA4 = leukotriene A4(1-)
  ALOX5:ALOX5AP:LTC4S = complex of ALOX5AP trimer, LTC4S trimer, p-S272-ALOX5:Ca2+:Fe2+
  ALOX5AP trimer = complex of 3 ALOX5AP
  LTC4S trimer = complex of 3 LTC4S
  p-S272-ALOX5:Ca2+:Fe2+ = complex of 2 Ca2+, Fe2+, p-S272-ALOX5
  p-S272-ALOX5: with O-phospho-L-serine at 272
References, PMID: 3164719, 3118366, 3006030
Follows, from another pathway: Oxidation of arachidonic acid to 5-HpETE (in Synthesis of Leukotrienes (LT) and Eoxins (EX))
Leads on, in another pathway, to: LTA4 is converted to LTC4 by LTC4S (in Synthesis of Leukotrienes (LT) and Eoxins (EX)); LTA4 is converted to EXA4 by ALOX15 (in Synthesis of Leukotrienes (LT) and Eoxins (EX)); LTA4 is hydrolyzed to LTB4 (in Synthesis of Leukotrienes (LT) and Eoxins (EX))

(2) ALOX12 oxidises LTA4 to LXA4
O2 + 2 LTA4 + 2 H2O -> 2 LXA4
Location: cytosol
Catalysed by: ALOX12:Fe2+, oxidoreductase activity, acting on single donors with incorporation of molecular oxygen, incorporation of two atoms of oxygen (EC 1.13.11)
Where:
  LXA4 = lipoxin A4(1-)
  ALOX12:Fe2+ = complex of ALOX12, Fe2+
References, PMID: 2155925, 8250832, 3770188
Followed by: step 5

(3) ALOX12 oxidises LTA4 to LXB4
O2 + 2 LTA4 + 2 H2O -> 2 LXB4
Location: cytosol
Catalysed by: ALOX12:Fe2+, oxidoreductase activity, acting on single donors with incorporation of molecular oxygen, incorporation of two atoms of oxygen (EC 1.13.11)
Where:
  LXB4 = lipoxin B4(1-)
References, PMID: 2155925, 8250832, 3770188

(4) ALOX5 oxidises 15S-HpETE to LXA4/B4
2 15S-HpETE + O2 -> 2 LXA4/B4
Location: cytosol
Catalysed by: ALOX5:ALOX5AP:LTC4S [nuclear envelope], oxidoreductase activity, acting on single donors with incorporation of molecular oxygen, incorporation of two atoms of oxygen (active unit: p-S272-ALOX5:Ca2+:Fe2+) (EC 1.13.11)
Where:
  LXA4/B4 = any of LXA4, LXB4
References, PMID: 6089195, 3579953, 3770188, 6422933
Follows, from another pathway: Arachidonate is oxidised to 15S-HpETE by ALOX15/15B (in Synthesis of 15-eicosatetraenoic acid derivatives)
Followed by: step 5

(5) LXA4 is oxidised to 15k-LXA4 by HPGD
NAD + LXA4 -> 15k-LXA4 + H+ + NADH
Location: cytosol
Catalysed by: HPGD dimer, 15-hydroxyprostaglandin dehydrogenase (NAD+) activity (EC 1.1.1.141)
Where:
  15k-LXA4 = 15-oxolipoxin A4(1-)
  HPGD dimer = complex of 2 HPGD
References, PMID: 10837478

(6) ALOX5 oxidises 15R-HETE to 15epi-LXA4/B4
O2 + 15R-HETE -> 15epi-LXA4/B4
Location: cytosol
Catalysed by: ALOX5:ALOX5AP:LTC4S [nuclear envelope], oxidoreductase activity, acting on single donors with incorporation of molecular oxygen, incorporation of two atoms of oxygen (active unit: p-S272-ALOX5:Ca2+:Fe2+) (EC 1.13.11)
Where:
  15epi-LXA4/B4 = any of 15epi-LXA4, 15epi-LXB4
  15epi-LXA4 = 6-epi-lipoxin A4
  15epi-LXB4 = 15-epi-lipoxin B4
References, PMID: 7568157
Follows, from another pathway: Arachidonate is oxidised to 15R-HETE by Acetyl-PTGS2 (in Synthesis of 15-eicosatetraenoic acid derivatives)

Participating genes (5): ALOX12, ALOX5, ALOX5AP, HPGD, LTC4S